L-phenylalanine biosynthesis in Rhizobacter gummiphilus

Class: Amino-acid biosynthesis. Proteins placed by automatic annotation (unreviewed entries).

Sub-pathway: phenylpyruvate from prephenate
Step 1 of 1: prephenate dehydratase (EC 4.2.1.51); chorismate mutase (EC 5.4.99.5). Genes: A4W93_08195 (A0A1W6L6K9)
  prephenate + H(+) = 3-phenylpyruvate + CO2 + H2O [RHEA:21648]
  chorismate = prephenate [RHEA:13897]
